Pathway: D-Amino acid metabolism - Sarcophilus harrisii (Tasmanian devil)
KEGG pathway shr00470
Organism: Sarcophilus harrisii (Tasmanian devil) (Eukaryotes > Animals > Mammals > other Metatheria)
Derived from the reference map by orthology, which does not show that the pathway is active here.
Class: Metabolism > Metabolism of other amino acids

[Reactions]
cis-4-Hydroxy-D-proline => 1-Pyrroline-4-hydroxy-2-carboxylate. cis-4-Hydroxy-D-proline + Oxygen <=> 1-Pyrroline-4-hydroxy-2-carboxylate + Hydrogen peroxide (R04221, EC 1.4.3.3). Catalysed by D-amino-acid oxidase: DAO (100929799).
D-Ornithine => 5-Amino-2-oxopentanoic acid. D-Ornithine + H2O + Oxygen <=> 5-Amino-2-oxopentanoic acid + Ammonia + Hydrogen peroxide (R02457, EC 1.4.3.3). Catalysed by D-amino-acid oxidase: DAO.
D-Arginine => 5-Guanidino-2-oxopentanoate. D-Arginine + H2O + Oxygen <=> 5-Guanidino-2-oxopentanoate + Ammonia + Hydrogen peroxide (R02923, EC 1.4.3.3). Catalysed by D-amino-acid oxidase: DAO.
D-Aspartate => Oxaloacetate. D-Aspartate + H2O + Oxygen <=> Oxaloacetate + Ammonia + Hydrogen peroxide (R00359, EC 1.4.3.1). Catalysed by D-aspartate oxidase: DDO (100919700).
D-Glutamine => D-Glutamate. D-Glutamine + H2O <=> D-Glutamate + Ammonia (R01579, EC 3.5.1.2). Catalysed by glutaminase: GLS2 (100931861), GLS (100933392).
D-Glutamate => 5-Oxo-D-proline. D-Glutamate <=> 5-Oxo-D-proline + H2O (R01583, EC 4.2.1.48). Catalysed by D-glutamate cyclase: DGLUCY (100931620).
L-Serine <=> D-Serine (R00589, EC 5.1.1.18). Catalysed by serine racemase: SRR (100929336).
D-Proline => 1-Pyrroline-2-carboxylate. D-Proline + Oxygen <=> 1-Pyrroline-2-carboxylate + Hydrogen peroxide (R02894, EC 1.4.3.3). Catalysed by D-amino-acid oxidase: DAO.

[Compounds on the reference map, across all species]
Pyruvate; L-Glutamate; 2-Oxoglutarate; Oxaloacetate; Glycine; L-Alanine; L-Lysine; L-Aspartate; L-Arginine; L-Glutamine; L-Serine; L-Methionine; L-Ornithine; L-Phenylalanine; Acetaldehyde; L-Cysteine; D-Alanine; Putrescine; L-Histidine; L-Proline; Phenylpyruvate; L-Threonine; D-Glutamate; D-Aspartate; 5-Aminopentanoate; 2,5-Dioxopentanoate; D-Ornithine; N-Acetyl-L-glutamate; LL-2,6-Diaminoheptanedioate; meso-2,6-Diaminoheptanedioate; UDP-N-acetylmuramoyl-L-alanyl-D-glutamate; D-Lysine; D-Serine; D-Proline; D-Arginine; D-Cysteine; D-Glutamine; D-Threonine; D-Methionine; D-Alanyl-D-alanine; 5-Amino-2-oxopentanoic acid; Hydroxyproline; 4-Methylthio-2-oxobutanoic acid; Bacitracin; Cadaverine; D-Lombricine; 5-Oxo-D-proline; D-Phenylalanine; N-Phospho-D-lombricine; 6-Amino-2-oxohexanoate; 2-Amino-4-oxopentanoic acid; cis-4-Hydroxy-D-proline; 1-Pyrroline-2-carboxylate; 5-Guanidino-2-oxopentanoate; 5-D-Glutamyl-D-glutamyl-peptide; (2R,4S)-2,4-Diaminopentanoate; O-D-Alanyl-poly(ribitol phosphate); 1-Pyrroline-4-hydroxy-2-carboxylate; D-Alanyl-alanyl-poly(glycerolphosphate); (2R,5S)-2,5-Diaminohexanoate; N-Acetyl-D-phenylalanine; 2-Amino-5-oxohexanoate; Linatine; 2-Oxo-4-hydroxy-5-aminovalerate; Pyrrole-2-carboxylate; D-Histidine; Staphylopine; (2S)-2-Amino-4-{[(1R)-1-carboxy-2-(1H-imidazol-4-yl)ethyl]amino}butanoate; N-Acetyl-D-glutamate

[Related pathways]
Glycolysis / Gluconeogenesis; Citrate cycle (TCA cycle); Alanine, aspartate and glutamate metabolism; Glycine, serine and threonine metabolism; Cysteine and methionine metabolism; Lysine degradation; Arginine and proline metabolism; Histidine metabolism; Phenylalanine metabolism; Pyruvate metabolism
